Target: Mid2
Organism: Rattus norvegicus (translated from human by orthology)
Evidence: text mining, prediction, high-throughput screens or automatic expansion of pathway diagrams; not curated as such by hand
Identifier: A0A0G2JWJ3

Text-mined or predicted regulation:
1. Transcription factors without a cited paper, each regulates transcription of Mid2: A0A8I5ZMQ8, Fos, Foxa1, Gata2, Gata3 [PAZAR, DoRothEA confidence D]